EMBL GEMs Flavobacterium terrigena DSM 17934: Amino acids and related molecules
Organism: Flavobacterium terrigena DSM 17934
8 reactions and 4 genes.
The model file names no subsystems; reactions are grouped by the subsystem or pathway that their identifiers have in BiGG, VMH, KEGG or MetaCyc, so a group may be only a fragment of its pathway.

1. Arginase, EC 3.5.3.1
   L-Arginine + H2O => Urea + L Ornithine  (cytosol)
   Genes: WP_091308664.1

2. Ornithine transaminase, EC 2.6.1.13
   2-Oxoglutarate + L Ornithine => L-Glutamate + L-Glutamate 5-semialdehyde  (cytosol)

3. Imidazole glycerol 3 phosphate synthase, EC 2.4.2.-, 4.1.3.-, 4.3.2.
   L-Glutamine + 5-[(5-phospho-1-deoxyribulos-1-ylamino)methylideneamino]-1-(5-phosphoribosyl)imidazole-4-carboxamide => 5-Amino-1-(5-Phospho-D-ribosyl)imidazole-4-carboxamide + D-erythro-1-(Imidazol-4-yl)glycerol 3-phosphate + L-Glutamate + 2 H+  (cytosol)
   Genes: WP_091313533.1

4. Methylmalonate semialdehyde dehydrogenase  acylating
   CoA + NAD+ + S Methylmalonate semialdehyde => CO2 + NADH + Propanoyl-CoA  (cytosol)

5. O succinylhomoserine lyase  methanethiol, EC 4.2.99.9
   O-Succinyl-L-homoserine + Methanethiol => H+ + L-Methionine + Succinate  (cytosol)

6. L methionine S oxide reductase  H2O2
   Hydrogen peroxide + L-Methionine => H2O + L Methionine S oxide  (cytosol)
   Genes: WP_091306505.1

7. L methionine S oxide reductase  trdrd, EC 1.8.4.13, 1.8.4.14
   Reduced thioredoxin + L Methionine S oxide => H2O + L-Methionine + Oxidized thioredoxin  (cytosol)
   Genes: WP_091306505.1

8. Tryptophanase  L cysteine, EC 4.4.1.1, 4.4.1.28, 4.4.1.8
   L-Cysteine + H2O => H+ + Hydrogen sulfide + Ammonium + Pyruvate  (cytosol)
   Genes: WP_091313366.1